Protoheme biosynthesis in Streptomyces griseorubiginosus

Class: Porphyrin-containing compound metabolism. Proteins placed by automatic annotation (unreviewed entries).

Member: coproporphyrinogen III oxidase (coproporphyrin-forming) (EC 1.3.3.15). Genes: AQJ54_17460 (A0A101S2I3)
  coproporphyrinogen III + 3 O2 = coproporphyrin III + 3 H2O2 [RHEA:43436]
Member: coproporphyrin ferrochelatase (EC 4.99.1.9). Genes: cpfC (AQJ54_17975, A0A101S2T1)
  Fe-coproporphyrin III + 2 H(+) = coproporphyrin III + Fe(2+) [RHEA:49572]
